A KEGG organism pathway
Organism: Duganella dendranthematis (Prokaryotes > Bacteria > Betaproteobacteria > Duganella)
Projected from a reference pathway through KEGG orthologs, so not all of it need apply to this organism.

Reaction sequence 1
1. Acetyl-CoA + Oxaloacetate <=> Citrate. Citrate + CoA <=> Acetyl-CoA + H2O + Oxaloacetate (R00351, EC 2.3.3.1, 2.3.3.5). Catalysed by citrate synthase: gltA (HH213_02550), HH213_21830; 2-methylcitrate synthase: prpC (HH213_19650).
2. Citrate <=> cis-Aconitate. Citrate <=> cis-Aconitate + H2O (R01325, EC 4.2.1.3). Catalysed by aconitate hydratase: acnA (HH213_02600); aconitate hydratase 2 / 2-methylisocitrate dehydratase: HH213_26720.
3. cis-Aconitate <=> Isocitrate. Isocitrate <=> cis-Aconitate + H2O (R01900, EC 4.2.1.3). Catalysed by aconitate hydratase: acnA; aconitate hydratase 2 / 2-methylisocitrate dehydratase: HH213_26720.
4. Isocitrate => Glyoxylate. Isocitrate <=> Succinate + Glyoxylate (R00479, EC 4.1.3.1). Catalysed by isocitrate/methylisocitrate lyase: HH213_05720.
5. Acetyl-CoA + Glyoxylate <=> (S)-Malate. (S)-Malate + CoA <=> Acetyl-CoA + H2O + Glyoxylate (R00472, EC 2.3.3.9). Catalysed by malate synthase: HH213_24720.
6. (S)-Malate <=> Oxaloacetate. (S)-Malate + NAD+ <=> Oxaloacetate + NADH + H+ (R00342, EC 1.1.1.37). Catalysed by malate dehydrogenase: HH213_02585.

Further reactions
  Acetyl-CoA => Acetoacetyl-CoA. 2 Acetyl-CoA <=> CoA + Acetoacetyl-CoA (R00238, EC 2.3.1.9). Catalysed by acetyl-CoA C-acetyltransferase: HH213_10480, HH213_11850, HH213_24690.
  Acetoacetyl-CoA => (R)-3-Hydroxybutanoyl-CoA. (R)-3-Hydroxybutanoyl-CoA + NADP+ <=> Acetoacetyl-CoA + NADPH + H+ (R01977, EC 1.1.1.36). Catalysed by acetoacetyl-CoA reductase: phbB (HH213_11855).
  2-Phosphoglycolate => Glycolate. 2-Phosphoglycolate + H2O <=> Glycolate + Orthophosphate (R01334, EC 3.1.3.18). Catalysed by phosphoglycolate phosphatase: HH213_04430, HH213_10035, HH213_14650.
  Glycolate + Oxygen <=> Glyoxylate + Hydrogen peroxide (R00475, EC 1.1.3.15). Catalysed by glycolate dehydrogenase FAD-linked subunit: HH213_15910; glycolate dehydrogenase FAD-binding subunit: glcE (HH213_15915); glycolate dehydrogenase iron-sulfur subunit: glcF (HH213_15920).
  Hydrogen peroxide => Oxygen. 2 Hydrogen peroxide <=> Oxygen + 2 H2O (R00009, EC 1.11.1.6). Catalysed by catalase: HH213_02650, HH213_05450, HH213_09850, HH213_25000, HH213_26890, HH213_27290, HH213_29495.
  Glyoxylate + L-Glutamate => 2-Oxoglutarate + Glycine. Glycine + 2-Oxoglutarate <=> Glyoxylate + L-Glutamate (R00372, EC 2.6.1.-). Catalysed by 2-aminoadipate transaminase: HH213_00950.
  Glyoxylate => Glycine. L-Alanine + Glyoxylate <=> Pyruvate + Glycine (R00369, EC 2.6.1.-). Catalysed by 2-aminoadipate transaminase: HH213_00950.
  Glycine => L-Serine. 5,10-Methylenetetrahydrofolate + Glycine + H2O <=> Tetrahydrofolate + L-Serine (R00945, EC 2.1.2.1). Catalysed by glycine hydroxymethyltransferase: HH213_20325.
  Hydroxypyruvate => D-Glycerate. D-Glycerate + NAD+ <=> Hydroxypyruvate + NADH + H+ (R01388, EC 1.1.1.29, 1.1.1.81). Catalysed by glycerate dehydrogenase: HH213_23105; glyoxylate/hydroxypyruvate reductase: HH213_10635.
  Hydroxypyruvate => D-Glycerate. D-Glycerate + NADP+ <=> Hydroxypyruvate + NADPH + H+ (R01392, EC 1.1.1.79, 1.1.1.81). Catalysed by glyoxylate/hydroxypyruvate reductase: HH213_10635.
  Glycine => Ammonia. Glycine + Tetrahydrofolate + NAD+ <=> 5,10-Methylenetetrahydrofolate + Ammonia + CO2 + NADH + H+ (R01221, EC 1.4.1.27). Catalysed by glycine cleavage system P protein (glycine dehydrogenase): gcvP (HH213_27575); dihydrolipoyl dehydrogenase: lpdA (HH213_02490), lpdA (HH213_04965), HH213_10245; glycine cleavage system T protein (aminomethyltransferase): gcvT (HH213_27565); glycine cleavage system H protein: gcvH (HH213_27570).
  Oxalate => Formate. Oxalate <=> Formate + CO2 (R00522, EC 4.1.1.2). Catalysed by oxalate decarboxylase: HH213_14365.
  Formate <=> CO2. Formate + NAD+ <=> H+ + CO2 + NADH (R00519, EC 1.17.1.9). Catalysed by formate dehydrogenase major subunit: fdnG (HH213_01720); formate dehydrogenase iron-sulfur subunit: fdxH (HH213_01725); formate dehydrogenase subunit gamma: HH213_01730.
  Glycolate <=> Glyoxylate. Glycolate + NADP+ <=> Glyoxylate + NADPH + H+ (R00465, EC 1.1.1.79). Catalysed by glyoxylate/hydroxypyruvate reductase: HH213_10635.
  Glycolate => Glyoxylate. Glycolate + Acceptor <=> Glyoxylate + Reduced acceptor (R00476, EC 1.1.99.14). Catalysed by glycolate dehydrogenase FAD-linked subunit: HH213_15910; glycolate dehydrogenase FAD-binding subunit: glcE; glycolate dehydrogenase iron-sulfur subunit: glcF.
  Glycolate <=> Glyoxylate. Glycolate + NAD+ <=> Glyoxylate + NADH + H+ (R00717, EC 1.1.1.29). Catalysed by glycerate dehydrogenase: HH213_23105.
  L-Glutamate => L-Glutamine. ATP + L-Glutamate + Ammonia <=> ADP + Orthophosphate + L-Glutamine (R00253, EC 6.3.1.2). Catalysed by glutamine synthetase: HH213_07960, HH213_07990.
  Hydroxypyruvate <=> 2-Hydroxy-3-oxopropanoate (R01394, EC 5.3.1.22). Catalysed by hydroxypyruvate isomerase: hyi (HH213_20840).
  D-Glycerate <=> 2-Hydroxy-3-oxopropanoate. D-Glycerate + NAD+ <=> 2-Hydroxy-3-oxopropanoate + NADH + H+ (R01745, EC 1.1.1.60). Catalysed by 2-hydroxy-3-oxopropionate reductase: HH213_09240.
  D-Glycerate <=> 2-Hydroxy-3-oxopropanoate. D-Glycerate + NADP+ <=> 2-Hydroxy-3-oxopropanoate + NADPH + H+ (R01747, EC 1.1.1.60). Catalysed by 2-hydroxy-3-oxopropionate reductase: HH213_09240.
  D-Glycerate => 2-Phospho-D-glycerate. D-Glycerate + ATP <=> 2-Phospho-D-glycerate + ADP (R08572, EC 2.7.1.165). Catalysed by glycerate 2-kinase: HH213_26415; glycerate 2-kinase: HH213_17365.
  Acetate => Acetyl-CoA. ATP + Acetate + CoA <=> AMP + Diphosphate + Acetyl-CoA (R00235, EC 6.2.1.1). Catalysed by acetyl-CoA synthetase: acs (HH213_18085).
  4-Hydroxy-2-oxoglutarate <=> Pyruvate + Glyoxylate (R00470, EC 4.1.3.42). Catalysed by 2-dehydro-3-deoxyphosphogluconate aldolase / (4S)-4-hydroxy-2-oxoglutarate aldolase: eda (HH213_03935).
  N-Formylderivatives => Formate. N-Formyl-L-glutamate + H2O <=> Formate + L-Glutamate (R00525, EC 3.5.1.68). Catalysed by N-formylglutamate deformylase: hutG (HH213_07320).
  N-Formylderivatives => Formate. 10-Formyltetrahydrofolate + H2O <=> Formate + Tetrahydrofolate (R00944, EC 3.5.1.10). Catalysed by formyltetrahydrofolate deformylase: purU (HH213_21005).
  meso-Tartaric acid <=> 2-Hydroxy-3-oxosuccinate. meso-Tartaric acid + NAD+ <=> 2-Hydroxy-3-oxosuccinate + NADH + H+ (R02545, EC 1.1.1.93). Catalysed by tartrate dehydrogenase/decarboxylase / D-malate dehydrogenase: HH213_17375, HH213_26465.
  (R,R)-Tartaric acid <=> 2-Hydroxy-3-oxosuccinate. (R,R)-Tartaric acid + NAD+ <=> 2-Hydroxy-3-oxosuccinate + NADH + H+ (R06180, EC 1.1.1.93). Catalysed by tartrate dehydrogenase/decarboxylase / D-malate dehydrogenase: HH213_17375, HH213_26465.

Compounds on the reference map, across all species
Oxygen; CO2; Ammonia; Pyruvate; Acetyl-CoA; L-Glutamate; 2-Oxoglutarate; Hydrogen peroxide; Acetate; Oxaloacetate; Glycine; Succinate; Glyoxylate; Formate; L-Glutamine; L-Serine; Succinyl-CoA; Propanoyl-CoA; Glycerone phosphate; Butanoyl-CoA; (S)-Malate; Citrate; Glycolate; Hydroxypyruvate; 3-Phospho-D-glycerate; Oxalate; D-Glycerate; Glycolaldehyde; Isocitrate; Oxalyl-CoA; Acetoacetyl-CoA; cis-Aconitate; meso-Tartaric acid; 2-Phospho-D-glycerate; (S)-Methylmalonyl-CoA; Formyl-CoA; Crotonoyl-CoA; Pentanoyl-CoA; (R,R)-Tartaric acid; Dihydroxyfumarate; 2-Phosphoglycolate; 4-Hydroxy-2-oxoglutarate; 2-Hydroxy-3-oxopropanoate; D-Ribulose 1,5-bisphosphate; (R)-Methylmalonyl-CoA; Ethylene glycol; Mesaconate; 3-Ethylmalate; 3-Oxalomalate; 3-Propylmalate; Formyl phosphate; 2-Hydroxy-3-oxoadipate; 2-Hydroxy-3-oxosuccinate; trans-2,3-Epoxysuccinate; (R)-3-Hydroxybutanoyl-CoA; L-threo-3-Methylaspartate; L-Malyl-CoA; L-erythro-3-Methylmalyl-CoA; 2-Methylfumaryl-CoA; N-Formylderivatives; (2S)-Ethylmalonyl-CoA; (2S)-Methylsuccinyl-CoA; (2R)-Ethylmalonyl-CoA; D-Ribulose 1-phosphate

This pathway is Glyoxylate and dicarboxylate metabolism - Duganella dendranthematis.
KEGG pathway dug00630
Class: Metabolism > Carbohydrate metabolism

Modules complete in this genome
  Glyoxylate cycle (M00012)
  Glycine cleavage system (M00621)

Related pathways
  Glycolysis / Gluconeogenesis; Citrate cycle (TCA cycle); Pentose phosphate pathway; Ascorbate and aldarate metabolism; Fatty acid degradation; Purine metabolism; Alanine, aspartate and glutamate metabolism; Glycine, serine and threonine metabolism; Pyruvate metabolism; Carbon fixation by Calvin cycle; Vitamin B6 metabolism; Nitrogen metabolism
